One subsystem of Lactobacillus sp. strain OTU4228 (Tjmoutinho/Lactobacillus), a genome-scale metabolic model of Lactobacillus sp.: 7 reactions and 10 genes.
The model file names no subsystems; reactions are grouped by the subsystem or pathway that their identifiers have in BiGG, VMH, KEGG or MetaCyc, so a group may be only a fragment of its pathway.

1. D-xylose aldose-ketose-isomerase, EC 5.3.1.5
   Xylose ⇌ D-Lyxulose  (cytosol)
   Genes: 1591_._6_._peg_._670

2. UTP:alpha-D-glucose-1-phosphate uridylyltransferase, EC 2.7.7.9
   UTP + Glucose-1-phosphate ⇌ PPi + UDP-glucose  (cytosol)
   Genes: 1591_._6_._peg_._1644 or 1591_._6_._peg_._1659 or 1591_._6_._peg_._547

3. rxn05122, EC 3.2.1.67
   H2O + Digalacturonate ⇌ 2 D-Galacturonate  (cytosol)
   Genes: 1591_._6_._peg_._195

4. L-ribulose-5-phosphate 3-epimerase, EC 5.-.-.-, 5.1.3.1, 5.1.3.22
   L-ribulose-5-phosphate ⇌ L-Xylulose 5-phosphate  (cytosol)
   Genes: 1591_._6_._peg_._1404

5. L-Arabitol:NADP+ 1-oxidoreductase, EC 1.1.1.21
   NADP + L-Lyxitol ⇌ NADPH + H+ + L-Arabinose  (cytosol)
   Genes: 1591_._6_._peg_._860 or 1591_._6_._peg_._998

6. L-Arabinose aldose-ketose-isomerase, EC 5.3.1.4
   L-Arabinose ⇌ L-Ribulose  (cytosol)
   Genes: 1591_._6_._peg_._664

7. L-xylulose 1-phosphate glycolaldehyde-lyase (glycerone-phosphate-forming), EC 4.1.2.19
   L-Xylulose 1-phosphate ⇌ Glycerone-phosphate + Glycolaldehyde  (cytosol)
   Genes: 1591_._6_._peg_._526

Subsystem: Pentose and glucuronate interconversions